KBase model GCF_000698785.1: Fatty acid biosynthesis
Organism: Nitrososphaera viennensis EN76
13 reactions and 5 genes.
The model file names no subsystems; reactions are grouped by the subsystem or pathway that their identifiers have in BiGG, VMH, KEGG or MetaCyc, so a group may be only a fragment of its pathway.

1. biotin-carboxyl-carrier-protein:carbon-dioxide ligase (ADP-forming) (rxn06672_c0), EC 6.3.4.14
   ATP + H2CO3 + Holo-[carboxylase] <-> ADP + Phosphate + H+ + Carboxybiotin-carboxyl-carrier protein  (cytosol)
   Genes: NVIE_RS06650

2. (3R)-3-Hydroxypalmitoyl-[acyl-carrier-protein]:NADP+ oxidoreductase (rxn05336_c0), EC 1.1.1.100, 2.3.1.85, 2.3.1.86
   NADP + R-3-hydroxypalmitoyl-acyl-carrierprotein- <-> NADPH + 3-oxohexadecanoyl-acp  (cytosol)
   Genes: NVIE_RS02090 and NVIE_RS07090 and NVIE_RS05965 and NVIE_RS05680

3. (3R)-3-Hydroxydodecanoyl-[acyl-carrier-protein]:NADP+ oxidoreductase (rxn05340_c0), EC 1.1.1.100, 2.3.1.85, 2.3.1.86
   NADP + D-3-Hydroxydodecanoyl-[acp] <-> NADPH + 3-oxododecanoyl-acp  (cytosol)
   Genes: NVIE_RS02090 and NVIE_RS07090 and NVIE_RS05965 and NVIE_RS05680

4. (3R)-3-Hydroxydecanoyl-[acyl-carrier-protein]:NADP+ oxidoreductase (rxn05338_c0), EC 1.1.1.100, 2.3.1.85, 2.3.1.86
   NADP + (R)-3-Hydroxydecanoyl-[acyl-carrier protein] <-> NADPH + H+ + 3-oxodecanoyl-acp  (cytosol)
   Genes: NVIE_RS02090 and NVIE_RS07090 and NVIE_RS05965 and NVIE_RS05680

5. (3R)-3-Hydroxyhexanoyl-[acyl-carrier-protein]:NADP+ oxidoreductase (rxn05337_c0), EC 1.1.1.100, 2.3.1.85, 2.3.1.86
   NADP + D-3-Hydroxyhexanoyl-[acp] <-> NADPH + 3-Oxohexanoyl-[acp]  (cytosol)
   Genes: NVIE_RS02090 and NVIE_RS07090 and NVIE_RS05965 and NVIE_RS05680

6. (3R)-3-Hydroxybutanoyl-[acyl-carrier protein]:NADP+ oxidoreductase (rxn05339_c0), EC 1.1.1.100, 2.3.1.85, 2.3.1.86
   NADP + (R)-3-Hydroxybutanoyl-[acyl-carrier protein] <-> NADPH + Acetoacetyl-ACP  (cytosol)
   Genes: NVIE_RS02090 and NVIE_RS07090 and NVIE_RS05965 and NVIE_RS05680

7. FabH (rxn08766_c0), EC 2.3.1.180
   CoA + CO2 + Acetoacetyl-ACP -> Acetyl-CoA + Malonyl-acyl-carrierprotein-  (cytosol)

8. (3R)-3-Hydroxytetradecanoyl-[acyl-carrier-protein]:NADP+ oxidoreductase (rxn05342_c0), EC 1.1.1.100, 2.3.1.85, 2.3.1.86
   NADP + HMA <-> NADPH + 3-oxotetradecanoyl-acp  (cytosol)
   Genes: NVIE_RS02090 and NVIE_RS07090 and NVIE_RS05965 and NVIE_RS05680

9. (3R)-3-Hydroxyoctanoyl-[acyl-carrier-protein]:NADP+ oxidoreductase (rxn05341_c0), EC 1.1.1.100, 2.3.1.85, 2.3.1.86
   NADP + (R)-3-Hydroxyoctanoyl-[acyl-carrier protein] <-> NADPH + H+ + 3-oxooctanoyl-acp  (cytosol)
   Genes: NVIE_RS02090 and NVIE_RS07090 and NVIE_RS05965 and NVIE_RS05680

10. fatty-acid--CoA ligase (tetradecenoate), peroxisomal (rxn09451_c0)
   PPi + AMP + Tetradecenoyl-CoA -> ATP + CoA + tetradecenoate  (cytosol)

11. Myristicoyl-CoA desaturase (n-C14:0CoA -> n-C14:1CoA) (rxn09460_c0)
   2 H2O + NADP + Tetradecenoyl-CoA -> NADPH + O2 + 2 H+ + Myristoyl-CoA  (cytosol)

12. fatty-acyl-ACP synthase (n-C14:0ACP), mitochondrial (rxn09436_c0)
   H2O + 2 NADP + CO2 + Myristoyl-ACP + ACP -> 2 NADPH + 2 H+ + Dodecanoyl-ACP + Malonyl-acyl-carrierprotein-  (cytosol)

13. fatty-acyl-ACP hydrolase (rxn09456_c0), EC 3.1.2.14
   ocdca + ACP -> H2O + Octadecanoyl-ACP  (cytosol)